Pathway: Biotin metabolism - Thalassomonas viridans
KEGG pathway tvd00780
Organism: Thalassomonas viridans (Prokaryotes > Bacteria > other Gammaproteobacteria > Thalassomonas)
Projected from a reference pathway through KEGG orthologs, so not all of it need apply to this organism.
Class: Metabolism > Metabolism of cofactors and vitamins

## Biotin biosynthesis, pimeloyl-ACP/CoA => biotin (module M00123, complete in this genome)
Step 1: Pimeloyl-[acyl-carrier protein] => 8-Amino-7-oxononanoate. Pimeloyl-[acyl-carrier protein] + L-Alanine <=> 8-Amino-7-oxononanoate + Acyl-carrier protein + CO2 (R10124, EC 2.3.1.47). Catalysed by 8-amino-7-oxononanoate synthase: SG34_014370.
Step 2: New starting compound: Pimeloyl-CoA => 8-Amino-7-oxononanoate. Pimeloyl-CoA + L-Alanine <=> 8-Amino-7-oxononanoate + CoA + CO2 (R03210, EC 2.3.1.47). Catalysed by 8-amino-7-oxononanoate synthase: SG34_014370.
Step 3: 8-Amino-7-oxononanoate => 7,8-Diaminononanoate. S-Adenosyl-L-methionine + 8-Amino-7-oxononanoate <=> S-Adenosyl-4-methylthio-2-oxobutanoate + 7,8-Diaminononanoate (R03231, EC 2.6.1.62). Catalysed by adenosylmethionine---8-amino-7-oxononanoate aminotransferase: bioA (SG34_014360).
Step 4: 7,8-Diaminononanoate => Dethiobiotin. ATP + 7,8-Diaminononanoate + CO2 <=> ADP + Orthophosphate + Dethiobiotin (R03182, EC 6.3.3.3). Catalysed by dethiobiotin synthetase: bioD (SG34_014380).
Step 5: Dethiobiotin => Biotin. Dethiobiotin + Sulfur donor + 2 S-Adenosyl-L-methionine + 2 e- + 2 H+ <=> Biotin + 2 L-Methionine + 2 5'-Deoxyadenosine (R01078, EC 2.8.1.6). Catalysed by biotin synthase: bioB (SG34_014365).

## Pimeloyl-ACP biosynthesis, BioC-BioH pathway, malonyl-ACP => pimeloyl-ACP (module M00572, partly present)
Step 1: Malonyl-[acyl-carrier protein] => Malonyl-[acp] methyl ester. S-Adenosyl-L-methionine + Malonyl-[acyl-carrier protein] <=> S-Adenosyl-L-homocysteine + Malonyl-[acp] methyl ester (R09543, EC 2.1.1.197). Catalysed by malonyl-CoA O-methyltransferase: bioC (SG34_014375).
Step 2: Malonyl-[acp] methyl ester => 3-Ketoglutaryl-[acp] methyl ester. Malonyl-[acp] methyl ester + Malonyl-[acyl-carrier protein] <=> 3-Ketoglutaryl-[acp] methyl ester + CO2 + Acyl-carrier protein (R10115, EC 2.3.1.179, 2.3.1.41). Catalysed by 3-oxoacyl-[acyl-carrier-protein] synthase I: fabB (SG34_019640), SG34_033810; 3-oxoacyl-[acyl-carrier-protein] synthase II: fabF (SG34_012475).
Step 3: 3-Ketoglutaryl-[acp] methyl ester => 3-Hydroxyglutaryl-[acp] methyl ester. 3-Ketoglutaryl-[acp] methyl ester + NADPH + H+ <=> 3-Hydroxyglutaryl-[acp] methyl ester + NADP+ (R10116, EC 1.1.1.100). Catalysed by 3-oxoacyl-[acyl-carrier protein] reductase: SG34_008090, SG34_011715, fabG (SG34_012465).
Step 4: 3-Hydroxyglutaryl-[acp] methyl ester => Enoylglutaryl-[acp] methyl ester. 3-Hydroxyglutaryl-[acp] methyl ester <=> Enoylglutaryl-[acp] methyl ester + H2O (R10117, EC 4.2.1.59). Catalysed by 3-hydroxyacyl-[acyl-carrier-protein] dehydratase: fabZ (SG34_008595).
Step 5: Enoylglutaryl-[acp] methyl ester => Glutaryl-[acp] methyl ester. Reaction R10118. No gene is listed for this step.
Step 6: Glutaryl-[acp] methyl ester => 3-Ketopimeloyl-[acp] methyl ester. Glutaryl-[acp] methyl ester + Malonyl-[acyl-carrier protein] <=> 3-Ketopimeloyl-[acp] methyl ester + CO2 + Acyl-carrier protein (R10119, EC 2.3.1.179, 2.3.1.41). Catalysed by 3-oxoacyl-[acyl-carrier-protein] synthase I: fabB, SG34_033810; 3-oxoacyl-[acyl-carrier-protein] synthase II: fabF.
Step 7: 3-Ketopimeloyl-[acp] methyl ester => 3-Hydroxypimeloyl-[acp] methyl ester. 3-Ketopimeloyl-[acp] methyl ester + NADPH + H+ <=> 3-Hydroxypimeloyl-[acp] methyl ester + NADP+ (R10120, EC 1.1.1.100). Catalysed by 3-oxoacyl-[acyl-carrier protein] reductase: SG34_008090, SG34_011715, fabG.
Step 8: 3-Hydroxypimeloyl-[acp] methyl ester => Enoylpimeloyl-[acp] methyl ester. 3-Hydroxypimeloyl-[acp] methyl ester <=> Enoylpimeloyl-[acp] methyl ester + H2O (R10121, EC 4.2.1.59). Catalysed by 3-hydroxyacyl-[acyl-carrier-protein] dehydratase: fabZ.
Step 9: Enoylpimeloyl-[acp] methyl ester => Pimeloyl-[acyl-carrier protein] methyl ester. Reaction R10122. No gene is listed for this step.
Step 10: Pimeloyl-[acyl-carrier protein] methyl ester => Pimeloyl-[acyl-carrier protein]. Pimeloyl-[acyl-carrier protein] methyl ester + H2O <=> Pimeloyl-[acyl-carrier protein] + Methanol (R09725, EC 3.1.1.85). Catalysed by pimeloyl-[acyl-carrier protein] methyl ester esterase: bioH (SG34_001255).

## Further reactions
8-Amino-7-(carboxyamino)nonanoate => Dethiobiotin. 8-Amino-7-(carboxyamino)nonanoate + ATP <=> Dethiobiotin + ADP + Orthophosphate (R12934, EC 6.3.3.3). Catalysed by dethiobiotin synthetase: bioD.
Biotin => Biotinyl-5'-AMP. ATP + Biotin <=> Diphosphate + Biotinyl-5'-AMP (R01074, EC 6.3.4.15). Catalysed by BirA family transcriptional regulator, biotin operon repressor / biotin---[acetyl-CoA-carboxylase] ligase: SG34_001745.
Biotinyl-5'-AMP => Holo-[carboxylase]. Biotinyl-5'-AMP + Apo-[carboxylase] <=> AMP + Holo-[carboxylase] (R05145, EC 6.3.4.15). Catalysed by BirA family transcriptional regulator, biotin operon repressor / biotin---[acetyl-CoA-carboxylase] ligase: SG34_001745.

## Modules complete in this genome
Biotin biosynthesis, pimeloyl-ACP/CoA => biotin (M00123)
